One subsystem of ecHepG2_batch (ecModels, ecHepG2), a genome-scale metabolic model of Homo sapiens: 4 reactions and 3 genes.

1. (No1)
   ATP [cytosol] + thiamin [cytosol] + 0.0040258 prot_Q9H3S4 [extracellular] -> AMP [cytosol] + thiamin-PP [cytosol]
   Genes: TPK1

2. (No1)
   ATP [cytosol] + thiamin-PP [cytosol] + 0.0040258 prot_Q9H3S4 [extracellular] -> ADP [cytosol] + thiamin-PPP [cytosol]
   Genes: TPK1

3. (No1)
   H2O [cytosol] + thiamin-PPP [cytosol] + 1.1574e-06 prot_Q9BU02 [extracellular] -> Pi [cytosol] + thiamin-PP [cytosol]
   Genes: THTPA

4. (No1)
   H2O [cytosol] + thiamin-PP [cytosol] + 0.0323 prot_Q9BSD7 [extracellular] -> Pi [cytosol] + thiamin-P [cytosol]
   Genes: NTPCR

Genes: TPK1, THTPA, NTPCR

Subsystem: Thiamine metabolism